Secondary metabolism > terpenoids > carotenoid biosynthesis > xanthophylls > carotenoid hydroxylase activities > carotenoid epsilon-ring hydroxylase (LUT1)
Spirodela polyrhiza, MapMan bin assignment (PLAZA 5.0)

Identifier: 9.1.6.2.1.3
Parent bin: Secondary metabolism > terpenoids > carotenoid biosynthesis > xanthophylls > carotenoid hydroxylase activities

Genes assigned to this bin (1):
- Spipo11G0054500
